Organism: Bradyrhizobium amphicarpaeae. Proteins placed by automatic annotation (unreviewed entries).

Other members. Genes: efp (CIT40_14505, A0A2U8PTU5)

Pathway: polypeptide chain elongation (protein biosynthesis) in Bradyrhizobium amphicarpaeae.
